Organism: Ferrimonas sediminicola. Proteins placed by automatic annotation (unreviewed entries).

Member: ribonucleoside-diphosphate reductase (EC 1.17.4.1). Genes: nrdA (FCL40_04305, A0A4V5NVF8)
  a 2'-deoxyribonucleoside 5'-diphosphate + [thioredoxin]-disulfide + H2O = a ribonucleoside 5'-diphosphate + [thioredoxin]-dithiol [RHEA:23252]
Other members. Genes: nrdB (FCL40_04300, A0A4U1BGD4)

Pathway: DNA replication (genetic information processing) in Ferrimonas sediminicola.
